Flp/Tad pili in Luteimicrobium xylanilyticum HY-24

Genome GCF_009429125.1 (Actinomycetota); 4 of 12 orthologous groups present.

- CpaB, Flp/Tad pilus assembly protein CpaB/RcpC (COG3745): KDY119_RS12660 (WP_153022389.1, 225 aa), KDY119_RS14320 (WP_194174241.1, 263 aa)
- CpaE, Flp/Tad pilus assembly ATPase CpaE/TadZ, contains N-terminal REC/TadZ_N domain (COG4963): KDY119_RS12655 (WP_153022388.1, 450 aa)
- CpaF, Flp/Tad pilus assembly ATPase CpaF/TadA (COG4962): KDY119_RS02475 (WP_227994486.1, 385 aa)
- TadC, Flp/Tad pilus assembly platform protein TadC (COG2064): KDY119_RS02485 (WP_227994487.1, 212 aa)
Not found in this genome: CpaA (COG4960), CpaC (COG4964), Flp (COG3847), RcpB (COG6008), TadB (COG4965), TadD (COG5010), TadE (COG4961), TadF (COG6007)
